Organism: Candidatus Pantoea soli. Proteins placed by automatic annotation (unreviewed entries).

Sub-pathway: GMP from XMP (L-Gln route)
Step 1 of 1: GMP synthase (glutamine-hydrolyzing) (EC 6.3.5.2). Genes: guaA (D8B20_12655, A0A518XEN4)
  XMP + L-glutamine + ATP + H2O = GMP + L-glutamate + AMP + diphosphate + 2 H(+) [RHEA:11680]

Pathway: GMP biosynthesis (purine metabolism) in Candidatus Pantoea soli.
